5-phospho-alpha-D-ribose 1-diphosphate biosynthesis in Bacillus aerolatus

Class: Metabolic intermediate biosynthesis. Proteins placed by automatic annotation (unreviewed entries).

Sub-pathway: 5-phospho-alpha-D-ribose 1-diphosphate from D-ribose 5-phosphate (route I)
Step 1 of 1: ribose-phosphate diphosphokinase (EC 2.7.6.1). Genes: prs (F9802_18000, A0A6I1FKZ7)
  D-ribose 5-phosphate + ATP = 5-phospho-alpha-D-ribose 1-diphosphate + AMP + H(+) [RHEA:15609]

Not placed at a step:
Member: phosphopentomutase (EC 5.4.2.7). Genes: deoB (F9802_01540, A0A6I1FZM5)
  2-deoxy-alpha-D-ribose 1-phosphate = 2-deoxy-D-ribose 5-phosphate [RHEA:27658]
  alpha-D-ribose 1-phosphate = D-ribose 5-phosphate [RHEA:18793]
